Lipid IV(A) biosynthesis in Albidovulum aquaemixtae

Class: Glycolipid biosynthesis. Proteins placed by automatic annotation (unreviewed entries).

Sub-pathway: lipid IV(A) from (3R)-3-hydroxytetradecanoyl-[acyl-carrier-protein] and UDP-N-acetyl-alpha-D-glucosamine
Step 1 of 6: acyl-[acyl-carrier-protein]--UDP-N-acetylglucosamine O-acyltransferase (EC 2.3.1.129). Genes: lpxA (DEA8626_01502, A0A2R8B5Z8)
  a (3R)-hydroxyacyl-[ACP] + UDP-N-acetyl-alpha-D-glucosamine = a UDP-3-O-[(3R)-3-hydroxyacyl]-N-acetyl-alpha-D-glucosamine + holo-[ACP] [RHEA:67812]
Step 2 of 6: UDP-3-O-acyl-N-acetylglucosamine deacetylase (EC 3.5.1.108). Genes: lpxC (DEA8626_00518, A0A2R8B2Z9)
  a UDP-3-O-[(3R)-3-hydroxyacyl]-N-acetyl-alpha-D-glucosamine + H2O = a UDP-3-O-[(3R)-3-hydroxyacyl]-alpha-D-glucosamine + acetate [RHEA:67816]
Step 6 of 6: tetraacyldisaccharide 4'-kinase (EC 2.7.1.130). Genes: lpxK (DEA8626_02888, A0A2R8BK97)
  a lipid A disaccharide + ATP = a lipid IVA + ADP + H(+) [RHEA:67840]
